# Cell wall organisation > pectin > rhamnogalacturonan II > biosynthesis > 2-keto-3-deoxymanno-octulosonic acid (KDO) biosynthesis > KDO-8-phosphate synthase

Organism: Ananas comosus
Source: MapMan bin assignment (PLAZA 5.0)

Genes assigned to this bin (1):
- Aco003420

Identifier: 21.3.3.1.2.2
Parent bin: Cell wall organisation > pectin > rhamnogalacturonan II > biosynthesis > 2-keto-3-deoxymanno-octulosonic acid (KDO) biosynthesis
